Organism: Georgenia thermotolerans. Proteins placed by automatic annotation (unreviewed entries).

Sub-pathway: L-homoserine from L-aspartate
Step 1 of 3: aspartate kinase (EC 2.7.2.4). Genes: GB883_14945 (A0A7J5ULN2)
  L-aspartate + ATP = 4-phospho-L-aspartate + ADP [RHEA:23776]
Step 2 of 3: aspartate-semialdehyde dehydrogenase (EC 1.2.1.11). Genes: GB883_17900 (A0A7J5ULG0)
  L-aspartate 4-semialdehyde + phosphate + NADP(+) = 4-phospho-L-aspartate + NADPH + H(+) [RHEA:24284]
Step 3 of 3: homoserine dehydrogenase (EC 1.1.1.3). Genes: GB883_17200 (A0A7J5ULS7)
  L-homoserine + NAD(+) = L-aspartate 4-semialdehyde + NADH + H(+) [RHEA:15757]
  L-homoserine + NADP(+) = L-aspartate 4-semialdehyde + NADPH + H(+) [RHEA:15761]

Sub-pathway: L-methionine from L-homocysteine (MetE route)
Step 1 of 1: 5-methyltetrahydropteroyltriglutamate--homocysteine S-methyltransferase (EC 2.1.1.14). Genes: metE (GB883_06460, A0A7J5URS0)
  5-methyltetrahydropteroyltri-L-glutamate + L-homocysteine = tetrahydropteroyltri-L-glutamate + L-methionine [RHEA:21196]

Sub-pathway: O-acetyl-L-homoserine from L-homoserine
Step 1 of 1: homoserine O-acetyltransferase (EC 2.3.1.31). Genes: metXA (GB883_20775, A0A7J5UIH4)
  L-homoserine + acetyl-CoA = O-acetyl-L-homoserine + CoA [RHEA:13701]

Pathway: L-methionine biosynthesis via de novo pathway (amino-acid biosynthesis) in Georgenia thermotolerans.
